Galactose metabolism in Beijerinckia mobilis UQM 1969
Subsystem of EMBL GEMs Beijerinckia mobilis UQM 1969, a genome-scale metabolic model of Beijerinckia mobilis UQM 1969. It holds 3 reactions.
The model file names no subsystems; reactions are grouped by the subsystem or pathway that their identifiers have in BiGG, VMH, KEGG or MetaCyc, so a group may be only a fragment of its pathway.

1. Galactose 1 phosphate uridylyltransferase, EC 2.7.7.64
   Alpha-D-Galactose 1-phosphate + H+ + UTP <-> Diphosphate + UDPgalactose  (cytosol)

2. Beta-glucuronidase (tryptophanyl)
   H2O + Tryptophanyl-beta-D-glucuronide -> D-Glucuronate + H+ + L-Tryptophan  (cytosol)

3. Glucuronosyltransferase (tryptophanyl)
   L-Tryptophan + UDP-D-glucuronate <-> UDP + Tryptophanyl-beta-D-glucuronide  (cytosol)